KBase model GCF_000021965.1: Reactions with no subsystem
Organism: Methanosphaerula palustris E1-9c
149 reactions and 72 genes.

1. FACOAL160(ISO), EC 6.2.1.3
   ATP + CoA + fa6 → PPi + AMP + fa6coa  (cytosol)
   Genes: MPAL_RS01345

2. anteisoheptadecanoyl-lipoteichoic acid synthesis (n=24), linked, N-acetylglucosamine substituted, EC 2.7.8.-
   24 UDP-N-acetylglucosamine + Anteisoheptadecanoyllipoteichoic acid (n=24), linked, unsubstituted ⇌ 24 UDP + Anteisoheptadecanoyllipoteichoic acid (n=24), linked, N-acetyl-D-glucosamine  (cytosol)
   Genes: MPAL_RS03585

3. citrate hydroxymutase, EC 4.2.1.3
   Citrate ⇌ Isocitrate  (cytosol)
   Genes: MPAL_RS10710

4. DNA replication
   → DNA replication  (cytosol)
   Genes: smc [MPAL_RS03785] and MPAL_RS13900 and MPAL_RS03160 and MPAL_RS08240 and MPAL_RS06515 and gyrA [MPAL_RS05250] and dnaG [MPAL_RS03530] and MPAL_RS05245 and MPAL_RS03790

5. GramNegativeBiomass auto biomass
   35.5403 H2O + 40.1102 ATP + 0.00309647 NAD + 0.00309647 NADP + 0.00309647 CoA + 0.00309647 FAD + 0.00309647 Pyridoxal phosphate + 0.00309647 S-Adenosyl-L-methionine + 0.219088 L-Glutamate + 0.00309647 Heme + 0.00309647 Mn2+ + 0.50987 Glycine + 0.00309647 Zn2+ + 0.427934 L-Alanine + 0.135407 GTP + 0.285438 L-Lysine + 0.200831 L-Aspartate + 0.00309647 GSH + 0.00309647 Sulfate + 0.246697 L-Arginine + 0.0841036 CTP + 0.219088 L-Glutamine + 0.179456 L-Serine + 0.00309647 TPP + 0.00309647 Cu2+ + 0.127801 L-Methionine + 0.0908319 UTP + 0.00309647 Ca2+ + 0.0472019 L-Tryptophan + 0.154519 L-Phenylalanine + 0.120677 L-Tyrosine + 0.0761465 L-Cysteine + 0.00309647 Tetrahydrofolate + 0.00309647 Cl- + 0.375389 L-Leucine + 0.0142896 dATP + 0.00309647 Putrescine + 0.0792636 L-Histidine + 0.184355 L-Proline + 0.200831 L-Asparagine + 0.00309647 Co2+ + 0.352233 L-Valine + 0.211073 L-Threonine + 0.00309647 Calomide + 0.00309647 10-Formyltetrahydrofolate + 0.00309647 K+ + 0.00309647 Riboflavin + 0.0177499 dGTP + 0.00309647 Mg + 0.00309647 Spermidine + 0.241799 L-Isoleucine + 0.00309647 5-Methyltetrahydrofolate + 0.0177499 dCTP + 0.0142896 TTP + 0.00309647 Siroheme + 0.0250106 Bactoprenyl diphosphate + 0.00309647 Fe2+ + 0.00309647 fe3 + 0.00309647 ACP + 0.00309647 2-Demethylmenaquinone 8 + 0.0250106 core oligosaccharide lipid A + 0.00309647 Menaquinone 8 + 0.010648 phosphatidylethanolamine dioctadecanoyl + 0.010648 Phosphatidylglycerol dioctadecanoyl + 0.00309647 Ubiquinone-8 + 0.0250106 Peptidoglycan polymer (n subunits) + 0.010648 Diisoheptadecanoylphosphatidylethanolamine + 0.010648 Dianteisoheptadecanoylphosphatidylethanolamine + 0.010648 Diisoheptadecanoylphosphatidylglycerol + 0.010648 Dianteisoheptadecanoylphosphatidylglycerol + 0.010648 Stearoylcardiolipin (B. subtilis) + 0.010648 Isoheptadecanoylcardiolipin (B. subtilis) + 0.010648 Anteisoheptadecanoylcardiolipin (B. subtilis) + Protein biosynthesis + DNA replication + RNA transcription → 40 ADP + 39.9969 Phosphate + 0.484597 PPi + 40 H+ + 0.00309647 Dimethylbenzimidazole + 0.00309647 Cobinamide + Biomass + 0.00309647 apo-ACP + 0.0250106 Peptidoglycan polymer (n-1 subunits)  (cytosol)

6. Peptidoglycan subunit synthesis
   Undecaprenyl-diphospho-N-acetylmuramoyl--N-acetylglucosamine-L-ala-D-glu-meso-2-6-diaminopimeloyl-D-ala-D-ala + Peptidoglycan polymer (n-1 subunits) → Bactoprenyl diphosphate + Peptidoglycan polymer (n subunits)  (cytosol)

7. aminopeptidase, EC 3.4.13.18
   H2O + gly-asp-L ⇌ Glycine + L-Aspartate  (cytosol)
   Genes: map [MPAL_RS12915]

8. Gly-Phe aminopeptidase, EC 3.4.11.2
   H2O + Gly-Phe ⇌ Glycine + L-Phenylalanine  (cytosol)
   Genes: map [MPAL_RS12915]

9. aminopeptidase, EC 3.4.13.18
   H2O + L-alanylglycine ⇌ Glycine + L-Alanine  (cytosol)
   Genes: map [MPAL_RS12915]

10. Gly-Try aminopeptidase, EC 3.4.11.2
   H2O + Gly-Tyr ⇌ Glycine + L-Tyrosine  (cytosol)
   Genes: map [MPAL_RS12915]

11. aminopeptidase, EC 3.4.13.18
   H2O + Gly-Gln ⇌ Glycine + L-Glutamine  (cytosol)
   Genes: map [MPAL_RS12915]

12. Gly-Cys aminopeptidase, EC 3.4.11.2
   H2O + Gly-Cys ⇌ Glycine + L-Cysteine  (cytosol)
   Genes: map [MPAL_RS12915]

13. methionyl aminopeptidase
   H2O + gly-glu-L ⇌ L-Glutamate + Glycine  (cytosol)
   Genes: map [MPAL_RS12915]

14. methionyl aminopeptidase
   H2O + ala-L-glu-L ⇌ L-Glutamate + L-Alanine  (cytosol)
   Genes: map [MPAL_RS12915]

15. 4-Hydroxy-L-glutamate:2-oxoglutarate aminotransferase, EC 2.6.1.23
   2-Oxoglutarate + 4-Hydroxy-L-glutamate ⇌ L-Glutamate + 4-Hydroxy-2-oxoglutarate  (cytosol)
   Genes: MPAL_RS02140 and MPAL_RS00015

16. rxn11174
   Pyruvate + L-Glutamate → 2-Oxoglutarate + D-Alanine  (cytosol)

17. menaquinone biosynthesis protein-related, EC 2.5.1.64, 4.1.1.71, 4.1.3.-
   2-Oxoglutarate + H+ + Isochorismate → CO2 + Pyruvate + SHCHC  (cytosol)

18. pyruvate ferredoxin oxidoreductase, EC 1.2.7.1
   CO2 + Acetyl-CoA + H+ + Reducedferredoxin ⇌ CoA + Pyruvate + Oxidizedferredoxin  (cytosol)
   Genes: (MPAL_RS13580 and MPAL_RS10060) or (MPAL_RS10045 and MPAL_RS13570) or (porA [MPAL_RS10050] and MPAL_RS13575) or (MPAL_RS10055 and MPAL_RS13585)

19. 2-Acetolactate pyruvate-lyase (carboxylating), EC 2.2.1.6
   TPP + ALCTT ⇌ Pyruvate + 2-Hydroxyethyl-ThPP  (cytosol)
   Genes: ilvN [MPAL_RS11985] and ilvB [MPAL_RS11990]

20. (S)-2-Aceto-2-hydroxybutanoate pyruvate-lyase (carboxylating), EC 2.2.1.6
   2-Oxobutyrate + 2-Hydroxyethyl-ThPP ⇌ TPP + 2-Aceto-2-hydroxybutanoate  (cytosol)
   Genes: ilvN [MPAL_RS11985] and ilvB [MPAL_RS11990]

21. methionyl aminopeptidase
   H2O + ala-L-Thr-L ⇌ L-Alanine + L-Threonine  (cytosol)
   Genes: map [MPAL_RS12915]

22. aminopeptidase, EC 3.4.13.18
   H2O + Ala-Gln ⇌ L-Alanine + L-Glutamine  (cytosol)
   Genes: map [MPAL_RS12915]

23. aminopeptidase, EC 3.4.13.18
   H2O + ala-L-asp-L ⇌ L-Alanine + L-Aspartate  (cytosol)
   Genes: map [MPAL_RS12915]

24. aminopeptidase, EC 3.4.13.18
   H2O + Ala-His ⇌ L-Alanine + L-Histidine  (cytosol)
   Genes: map [MPAL_RS12915]

25. methionyl aminopeptidase
   H2O + H+ + met-L-ala-L ⇌ L-Alanine + L-Methionine  (cytosol)
   Genes: map [MPAL_RS12915]

26. aminopeptidase, EC 3.4.13.18
   H2O + Gly-Met ⇌ Glycine + L-Methionine  (cytosol)
   Genes: map [MPAL_RS12915]

27. Gly-Leu aminopeptidase, EC 3.4.11.2
   H2O + Gly-Leu ⇌ Glycine + L-Leucine  (cytosol)
   Genes: map [MPAL_RS12915]

28. methionyl aminopeptidase
   H2O + gly-asn-L ⇌ Glycine + L-Asparagine  (cytosol)
   Genes: map [MPAL_RS12915]

29. Threonine dehydrogenase
   CoA + L-Threonine → Acetyl-CoA + Glycine + H2  (cytosol)

30. isopentadecanoyl-CDPdiacylglycerol:sn-glycerol-3-phosphate 3-phosphatidyltransferase, EC 2.7.8.5
   Glycerol-3-phosphate + CDP-1,2-diisopentadecanoylglycerol ⇌ CMP + Diisopentadecanoylphosphatidylglycerophosphate  (cytosol)
   Genes: MPAL_RS00335 and MPAL_RS10450

31. 2-Acetolactate carboxy-lyase, EC 4.1.1.5
   H+ + ALCTT → CO2 + ACTN  (cytosol)
   Genes: budA [MPAL_RS08765]

32. NAD kinase (dTTP), EC 2.7.1.23
   NAD + TTP ⇌ NADP + H+ + dTDP  (cytosol)
   Genes: MPAL_RS11685

33. palmitoyl-lipoteichoic acid synthesis (n=24), linked, N-acetylglucosamine substituted, EC 2.7.8.-
   24 UDP-N-acetylglucosamine + Palmitoyllipoteichoic acid (n=24), linked, unsubstituted ⇌ 24 UDP + Palmitoyllipoteichoic acid (n=24), linked, N-acetyl-D-glucosamine  (cytosol)
   Genes: MPAL_RS03585

34. methionyl aminopeptidase
   H2O + gly-pro-L → Glycine + L-Proline  (cytosol)
   Genes: map [MPAL_RS12915]

35. FACOAL150(anteiso), EC 6.2.1.3
   ATP + CoA + fa4 → PPi + AMP + fa4coa  (cytosol)
   Genes: MPAL_RS01345

36. anteisopentadecanoyl-CDPdiacylglycerol:sn-glycerol-3-phosphate 3-phosphatidyltransferase, EC 2.7.8.5
   Glycerol-3-phosphate + CDP-1,2-dianteisopentadecanoylglycerol ⇌ CMP + Dianteisopentadecanoylphosphatidylglycerophosphate  (cytosol)
   Genes: MPAL_RS00335 and MPAL_RS10450

37. anteisopentadecanoyl-lipoteichoic acid synthesis (n=24), linked, N-acetylglucosamine substituted, EC 2.7.8.-
   24 UDP-N-acetylglucosamine + Anteisopentadecanoyllipoteichoic acid (n=24), linked, unsubstituted ⇌ 24 UDP + Anteisopentadecanoyllipoteichoic acid (n=24), linked, N-acetyl-D-glucosamine  (cytosol)
   Genes: MPAL_RS03585

38. NCAIR synthetase and NCAIR mutase
   ATP + H2CO3 + AIR → ADP + Phosphate + H+ + 5'-Phosphoribosyl-4-carboxy-5-aminoimidazole  (cytosol)
   Genes: purE [MPAL_RS02120]

39. 4-amino-5-hydroxymethyl-2-methylpyrimidine synthetase
   H2O + AIR ⇌ 0.5 O2 + Phosphate + H+ + Glycolaldehyde + Toxopyrimidine  (cytosol)
   Genes: thiC [MPAL_RS02115] and thiC [MPAL_RS09860]

40. Ethanolamine:oxygen oxidoreductase (deaminating), EC 1.4.3.8
   NH3 + H2O2 + Glycolaldehyde → H2O + O2 + Aminoethanol  (cytosol)

41. RNA transcription
   → RNA transcription  (cytosol)
   Genes: MPAL_RS11120 and MPAL_RS13220

42. isohexadecanoyl-CDPdiacylglycerol:sn-glycerol-3-phosphate 3-phosphatidyltransferase, EC 2.7.8.5
   Glycerol-3-phosphate + CDP-1,2-diisohexadecanoylglycerol ⇌ CMP + Diisohexadecanoylphosphatidylglycerophosphate  (cytosol)
   Genes: MPAL_RS00335 and MPAL_RS10450

43. aldehyde dehydrogenase (aminoacetaldehyde, NAD)
   H2O + NAD + Aminoacetaldehyde → NADH + Glycine + 2 H+  (cytosol)
   Genes: MPAL_RS02860

44. aminopeptidase, EC 3.4.13.18
   H2O + Ala-Leu → L-Alanine + L-Leucine  (cytosol)
   Genes: map [MPAL_RS12915]

45. FACOAL170(anteiso), EC 6.2.1.3
   ATP + CoA + fa12 → PPi + AMP + fa12coa  (cytosol)
   Genes: MPAL_RS01345

46. anteisoheptadecanoyl-glycerol-3-phosphate O-acyltransferase, EC 2.3.1.15
   Glycerol-3-phosphate + fa12coa → CoA + 1-anteisoheptadecanoyl-sn-glycerol 3-phosphate  (cytosol)

47. anteisoheptadecanoyl-1-acylglycerol-3-phosphate O-acyltransferase, EC 2.3.1.51
   fa12coa + 1-anteisoheptadecanoyl-sn-glycerol 3-phosphate → CoA + H+ + 1,2-dianteisoheptadecanoyl-sn-glycerol 3-phosphate  (cytosol)

48. anteisoheptadecanoyl-phosphatidate cytidylyltransferase, EC 2.7.7.41
   CTP + 1,2-dianteisoheptadecanoyl-sn-glycerol 3-phosphate → PPi + H+ + CDP-1,2-dianteisoheptadecanoylglycerol  (cytosol)

49. anteisoheptadecanoyl-CDPdiacylglycerol:sn-glycerol-3-phosphate 3-phosphatidyltransferase, EC 2.7.8.5
   Glycerol-3-phosphate + CDP-1,2-dianteisoheptadecanoylglycerol ⇌ CMP + Dianteisoheptadecanoylphosphatidylglycerophosphate  (cytosol)
   Genes: MPAL_RS00335 and MPAL_RS10450

50. anteisoheptadecanoyl-Phosphatidylglycerophosphate phosphohydrolase, EC 3.1.3.27
   H2O + Dianteisoheptadecanoylphosphatidylglycerophosphate → Phosphate + H+ + Dianteisoheptadecanoylphosphatidylglycerol  (cytosol)

51. anteisoheptadecanoyl-cardiolipin synthase
   2 Dianteisoheptadecanoylphosphatidylglycerol → Glycerol + Anteisoheptadecanoylcardiolipin (B. subtilis)  (cytosol)

52. anteisoheptadecanoyl-CDPdiacylglycerol-serine O-phosphatidyltransferase, EC 2.7.8.8
   L-Serine + CDP-1,2-dianteisoheptadecanoylglycerol → CMP + 2 H+ + Dianteisoheptadecanoylphosphatidylserine  (cytosol)

53. anteisoheptadecanoyl-phosphatidylserine decarboxylase, EC 4.1.1.65
   2 H+ + Dianteisoheptadecanoylphosphatidylserine → CO2 + Dianteisoheptadecanoylphosphatidylethanolamine  (cytosol)

54. Protein biosynthesis
   → Protein biosynthesis  (cytosol)
   Genes: lysS [MPAL_RS10580] and alaS [MPAL_RS06455] and pheT [MPAL_RS02875] and ileS [MPAL_RS00785] and gatA [MPAL_RS06505] and argS [MPAL_RS01465] and gatC [MPAL_RS06500] and aspS [MPAL_RS01405] and hisS [MPAL_RS10985] and MPAL_RS11835 and pheS [MPAL_RS02880] and cysS [MPAL_RS05765] and gatB [MPAL_RS06510] and MPAL_RS13945 and MPAL_RS06535 and metG [MPAL_RS03510] and MPAL_RS10305 and leuS [MPAL_RS03480] and MPAL_RS02885

55. 2-Acetolactate methylmutase, EC 5.4.99.3
   ALCTT ⇌ 2-Oxo-3-hydroxyisovalerate  (cytosol)
   Genes: ilvC [MPAL_RS00425]

56. isopentadecanoyl-lipoteichoic acid synthesis (n=24), linked, N-acetylglucosamine substituted, EC 2.7.8.-
   24 UDP-N-acetylglucosamine + Isopentadecanoyllipoteichoic acid (n=24), linked, unsubstituted ⇌ 24 UDP + Isopentadecanoyllipoteichoic acid (n=24), linked, N-acetyl-D-glucosamine  (cytosol)
   Genes: MPAL_RS03585

57. rxn04132
   H2O + 5-Hydroxyisourate → CO2 + H+ + (R)-Allantoin  (cytosol)

58. D-mannose-6-phosphate aldose-ketose-isomerase, EC 5.3.1.8
   D-mannose-6-phosphate ⇌ D-fructose-6-phosphate  (cytosol)
   Genes: MPAL_RS00610

59. D-glucose-6-phosphate aldose-ketose-isomerase, EC 5.3.1.9
   D-glucose-6-phosphate ⇌ D-fructose-6-phosphate  (cytosol)
   Genes: MPAL_RS05995

60. isoheptadecanoyl-lipoteichoic acid synthesis (n=24), linked, N-acetylglucosamine substituted, EC 2.7.8.-
   24 UDP-N-acetylglucosamine + Isoheptadecanoyllipoteichoic acid (n=24), linked, unsubstituted ⇌ 24 UDP + Isoheptadecanoyllipoteichoic acid (n=24), linked, N-acetyl-D-glucosamine  (cytosol)
   Genes: MPAL_RS03585

61. FACOAL140(ISO), EC 6.2.1.3
   ATP + CoA + fa1 → PPi + AMP + fa1coa  (cytosol)
   Genes: MPAL_RS01345

62. malonate carboxy-lyase (biotin-independent/biotin-dependent), EC 4.1.1.88, 4.1.1.89
   H+ + Malonate → CO2 + Acetate  (cytosol)
   Genes: MPAL_RS03450

63. Glycerone phosphate phosphohydrolase (alkaline optimum), EC 3.1.3.1, 3.1.3.2
   H2O + Glycerone-phosphate → Phosphate + Glycerone  (cytosol)
   Genes: MPAL_RS02145

64. FACOAL170(ISO), EC 6.2.1.3
   ATP + CoA + fa11 → PPi + AMP + fa11coa  (cytosol)
   Genes: MPAL_RS01345

65. isoheptadecanoyl-1-acylglycerol-3-phosphate O-acyltransferase, EC 2.3.1.51
   fa11coa + 1-isoheptadecanoyl-sn-glycerol 3-phosphate → CoA + H+ + 1,2-diisoheptadecanoyl-sn-glycerol 3-phosphate  (cytosol)

66. isoheptadecanoyl-phosphatidate cytidylyltransferase, EC 2.7.7.41
   CTP + 1,2-diisoheptadecanoyl-sn-glycerol 3-phosphate → PPi + H+ + CDP-1,2-diisoheptadecanoylglycerol  (cytosol)

67. isoheptadecanoyl-CDPdiacylglycerol:sn-glycerol-3-phosphate 3-phosphatidyltransferase, EC 2.7.8.5
   Glycerol-3-phosphate + CDP-1,2-diisoheptadecanoylglycerol ⇌ CMP + Diisoheptadecanoylphosphatidylglycerophosphate  (cytosol)
   Genes: MPAL_RS00335 and MPAL_RS10450

68. isoheptadecanoyl-Phosphatidylglycerophosphate phosphohydrolase, EC 3.1.3.27
   H2O + Diisoheptadecanoylphosphatidylglycerophosphate → Phosphate + H+ + Diisoheptadecanoylphosphatidylglycerol  (cytosol)

69. isoheptadecanoyl-cardiolipin synthase
   2 Diisoheptadecanoylphosphatidylglycerol → Glycerol + Isoheptadecanoylcardiolipin (B. subtilis)  (cytosol)

70. isoheptadecanoyl-CDPdiacylglycerol-serine O-phosphatidyltransferase, EC 2.7.8.8
   L-Serine + CDP-1,2-diisoheptadecanoylglycerol → CMP + 2 H+ + Diisoheptadecanoylphosphatidylserine  (cytosol)

71. isoheptadecanoyl-phosphatidylserine decarboxylase, EC 4.1.1.65
   2 H+ + Diisoheptadecanoylphosphatidylserine → CO2 + Diisoheptadecanoylphosphatidylethanolamine  (cytosol)

72. isoheptadecanoyl-glycerol-3-phosphate O-acyltransferase, EC 2.3.1.15
   Glycerol-3-phosphate + fa11coa → CoA + 1-isoheptadecanoyl-sn-glycerol 3-phosphate  (cytosol)

73. stearoyl-lipoteichoic acid synthesis (n=24), linked, N-acetylglucosamine substituted, EC 2.7.8.-
   24 UDP-N-acetylglucosamine + Stearoyllipoteichoic acid (n=24), linked, unsubstituted ⇌ 24 UDP + Stearoyllipoteichoic acid (n=24), linked, N-acetyl-D-glucosamine  (cytosol)
   Genes: MPAL_RS03585

74. FACOAL150(ISO), EC 6.2.1.3
   ATP + CoA + fa3 → PPi + AMP + fa3coa  (cytosol)
   Genes: MPAL_RS01345

75. Dihydrolipoamide:NAD+ oxidoreductase, EC 1.8.1.4
   NAD + Dihydrolipoamide ⇌ NADH + H+ + Lipoamide  (cytosol)
   Genes: MPAL_RS06030

76. isohexadecanoyl-lipoteichoic acid synthesis (n=24), linked, N-acetylglucosamine substituted, EC 2.7.8.-
   24 UDP-N-acetylglucosamine + Isohexadecanoyllipoteichoic acid (n=24), linked, unsubstituted ⇌ 24 UDP + Isohexadecanoyllipoteichoic acid (n=24), linked, N-acetyl-D-glucosamine  (cytosol)
   Genes: MPAL_RS03585

77. Formylmethanofuran:(NAD) oxidoreductase, EC 1.2.99.5
   H2O + NAD + Formylmethanofuran → NADH + CO2 + Methanofuran  (cytosol)
   Genes: (MPAL_RS11175 and MPAL_RS11165 and MPAL_RS11170 and MPAL_RS11185 and MPAL_RS01045 and MPAL_RS11180 and MPAL_RS01040 and MPAL_RS01035) or MPAL_RS01030

78. rxn04133
   H2O + 5-Hydroxyisourate → CO2 + H+ + Allantoin  (cytosol)

79. myristoyl-lipoteichoic acid synthesis (n=24), linked, N-acetylglucosamine substituted, EC 2.7.8.-
   24 UDP-N-acetylglucosamine + Myristoyllipoteichoic acid (n=24), linked, unsubstituted ⇌ 24 UDP + Myristoyllipoteichoic acid (n=24), linked, N-acetyl-D-glucosamine  (cytosol)
   Genes: MPAL_RS03585

80. isotetradecanoyl-CDPdiacylglycerol:sn-glycerol-3-phosphate 3-phosphatidyltransferase, EC 2.7.8.5
   Glycerol-3-phosphate + CDP-1,2-diisotetradecanoylglycerol ⇌ CMP + Diisotetradecanoylphosphatidylglycerophosphate  (cytosol)
   Genes: MPAL_RS00335 and MPAL_RS10450

81. isotetradecanoyl-lipoteichoic acid synthesis (n=24), linked, N-acetylglucosamine substituted, EC 2.7.8.-
   24 UDP-N-acetylglucosamine + Isotetradecanoyllipoteichoic acid (n=24), linked, unsubstituted ⇌ 24 UDP + Isotetradecanoyllipoteichoic acid (n=24), linked, N-acetyl-D-glucosamine  (cytosol)
   Genes: MPAL_RS03585

82. sulphite reductase, EC 1.8.7.1
   6 H+ + Sulfite + 3 Reducedferredoxin → 3 H2O + H2S + 3 Oxidizedferredoxin  (cytosol)

83. (3R)-3-Hydroxypalmitoyl-[acyl-carrier-protein] hydro-lyase
   H2O + Tetradecenoyl-ACP → HMA  (cytosol)

84. 4-hydroxy-benzyl-alcohol dehydrogenase
   NAD + 4-Hydroxy-benzylalcohol → NADH + H+ + p-Hydroxybenzaldehyde  (cytosol)

85. coproporphyrinogen oxidase
   2 O2 + 2 H+ + CoproporphyrinogenIII → 2 CO2 + 2 H2O2 + ProtoporphyrinogenIX  (cytosol)

86. 2-dehydropantoate formaldehyde-lyase (3-methyl-2-oxobutanoate-forming), EC 2.1.2.11, 4.1.2.12
   Formaldehyde + 3-Methyl-2-oxobutanoate → 2-Dehydropantoate  (cytosol)

87. stearoyl-cardiolipin synthase
   2 Phosphatidylglycerol dioctadecanoyl → Glycerol + Stearoylcardiolipin (B. subtilis)  (cytosol)

88. 2-octaprenyl-6-methoxyphenol hydroxylase
   O2 + 2-Octaprenyl-6-methoxyphenol → H2O + 2-Octaprenyl-6-methoxy-1,4-benzoquinone  (cytosol)

89. L-serine:NAD+ oxidoreductase (deaminating), EC 1.4.1.7
   NADH + NH3 + H+ + Hydroxypyruvate → H2O + NAD + L-Serine  (cytosol)

90. rxn12008, EC 2.5.1.-
   Isopentenyldiphosphate + all-trans-Heptaprenyl diphosphate → PPi + H+ + Farnesylfarnesylgeraniol  (cytosol)

91. Nucleoside triphosphatase
   3 Phosphate + 3 H+ + Guanosine → 3 H2O + GTP  (cytosol)

92. Methyltransferase, EC 2.1.1.-
   S-Adenosyl-L-methionine + Tetrahydropteroyltri-L-glutamate → S-Adenosyl-homocysteine + H+ + 5-Methyltetrahydropteroyltri-L-glutamate  (cytosol)
   Genes: MPAL_RS01400

93. rxn12060
   2 S-Adenosyl-homocysteine + 2 H+ + Theophylline → 2 S-Adenosyl-L-methionine + XAN  (cytosol)

94. Spermidine synthase
   S-Adenosyl-L-methionine + Putrescine → CO2 + 5-Methylthioadenosine + Spermidine  (cytosol)

95. S-Adenosyl-L-methionine hydrolase, EC 3.3.1.2
   H+ + 5-Methylthioadenosine + L-Homoserine → H2O + S-Adenosyl-L-methionine  (cytosol)

96. peptide-methionine:thioredoxin-disulfide S-oxidoreductase, EC 1.8.4.12
   H2O + trdox + Peptide-L-methionine ⇌ trdrd + Peptide-L-methionine (R)-S-oxide  (cytosol)
   Genes: msrB [MPAL_RS09055]

97. hydrogen peroxide reductase (thioredoxin), EC 1.11.1.-
   H2O2 + trdrd → 2 H2O + trdox  (cytosol)
   Genes: trxA [MPAL_RS02965] and MPAL_RS09645

98. 10-methyl-3-hydroxy-dodecanoyl-ACP hydro-lyase, EC 4.2.1.0
   10-methyl-3-hydroxy-dodecanoyl-ACP → H2O + 10-methyl-trans-dodec-2-enoyl-ACP  (cytosol)

99. 10-methyl-trans-dodec-2-enoyl-ACP:NAD+ oxidoreductase (A-specific), EC 1.3.1.0
   NADH + H+ + 10-methyl-trans-dodec-2-enoyl-ACP → NAD + 10-methyl-dodecanoyl-ACP  (cytosol)

100. 10-methyl-dodecanoyl-ACP:malonyl-[acyl-carrier-protein] C-acyltransferase (decarboxylating), EC 2.3.1.0
   Malonyl-acyl-carrierprotein- + 10-methyl-dodecanoyl-ACP → CO2 + ACP + 12-methyl-3-oxo-tetra-decanoyl-ACP  (cytosol)

101. 2-methylbutanoyl-CoA:[acyl-carrier-protein] transferase, EC 2.3.1.0
   2-Methylbutyryl-CoA + ACP → CoA + H+ + 2-methylbutyryl-ACP  (cytosol)

102. 4-methyl-3-oxo-hexanoyl-ACP:malonyl-[acyl-carrier-protein] C-acyltransferase (decarboxylating), EC 2.3.1.0
   Malonyl-acyl-carrierprotein- + 2-methylbutyryl-ACP → CO2 + ACP + 4-methyl-3-oxo-hexanoyl-ACP  (cytosol)

103. 3-methylbutanoyl-CoA:[acyl-carrier-protein] transferase, EC 2.3.1.0
   Isovaleryl-CoA + ACP → CoA + H+ + isovaleryl-ACP  (cytosol)

104. 3-methylbutanoyl-ACP:malonyl-[acyl-carrier-protein] C-acyltransferase (decarboxylating), EC 2.3.1.0
   Malonyl-acyl-carrierprotein- + isovaleryl-ACP → CO2 + ACP + 5-methyl-3-oxo-hexanoyl-ACP  (cytosol)

105. 5-methyl-3-oxo-hexanoyl-ACP:NADP+ oxidoreductase, EC 1.1.1.0
   NADPH + H+ + 5-methyl-3-oxo-hexanoyl-ACP → NADP + 5-methyl-3-hydroxy-hexanoyl-ACP  (cytosol)

106. 5-methyl-3-hydroxy-hexanoyl-ACP hydro-lyase, EC 4.2.1.0
   5-methyl-3-hydroxy-hexanoyl-ACP → H2O + 5-methyl-trans-hex-2-enoyl-ACP  (cytosol)

107. 5-methyl-trans-hex-2-enoyl-ACP:NADP+ oxidoreductase (A-specific), EC 1.3.1.0
   NADPH + H+ + 5-methyl-trans-hex-2-enoyl-ACP → NADP + 5-methyl-hexanoyl-ACP  (cytosol)

108. 5-methyl-hexanoyl-ACP:malonyl-[acyl-carrier-protein] C-acyltransferase (decarboxylating), EC 2.3.1.0
   Malonyl-acyl-carrierprotein- + 5-methyl-hexanoyl-ACP → CO2 + ACP + 7-methyl-3-oxo-octanoyl-ACP  (cytosol)

109. 7-methyl-3-oxo-octanoyl-ACP:NADP+ oxidoreductase, EC 1.1.1.0
   NADPH + H+ + 7-methyl-3-oxo-octanoyl-ACP → NADP + 7-methyl-3-hydroxy-octanoyl-ACP  (cytosol)

110. 7-methyl-3-hydroxy-octanoyl-ACP hydro-lyase, EC 4.2.1.0
   7-methyl-3-hydroxy-octanoyl-ACP → H2O + 7-methyl-trans-oct-2-enoyl-ACP  (cytosol)

111. 7-methyl-trans-oct-2-enoyl-ACP:NADP+ oxidoreductase (A-specific), EC 1.3.1.0
   NADPH + H+ + 7-methyl-trans-oct-2-enoyl-ACP → NADP + 7-methyl-octanoyl-ACP  (cytosol)

112. 7-methyl-octanoyl-ACP:malonyl-[acyl-carrier-protein] C-acyltransferase (decarboxylating), EC 2.3.1.0
   Malonyl-acyl-carrierprotein- + 7-methyl-octanoyl-ACP → CO2 + ACP + 9-methyl-3-oxo-decanoyl-ACP  (cytosol)

113. 9-methyl-3-oxo-decanoyl-ACP:NADP+ oxidoreductase, EC 1.1.1.0
   NADPH + H+ + 9-methyl-3-oxo-decanoyl-ACP → NADP + 9-methyl-3-hydroxy-decanoyl-ACP  (cytosol)

114. 9-methyl-3-hydroxy-decanoyl-ACP hydro-lyase, EC 4.2.1.0
   9-methyl-3-hydroxy-decanoyl-ACP → H2O + 9-methyl-trans-dec-2-enoyl-ACP  (cytosol)

115. 9-methyl-trans-dec-2-enoyl-ACP:NAD+ oxidoreductase (A-specific), EC 1.3.1.0
   NADH + H+ + 9-methyl-trans-dec-2-enoyl-ACP → NAD + 9-methyl-decanoyl-ACP  (cytosol)

116. 9-methyl-decanoyl-ACP:malonyl-[acyl-carrier-protein] C-acyltransferase (decarboxylating), EC 2.3.1.0
   Malonyl-acyl-carrierprotein- + 9-methyl-decanoyl-ACP → CO2 + ACP + 11-methyl-3-oxo-dodecanoyl-ACP  (cytosol)

117. 11-methyl-3-oxo-dodecanoyl-ACP:NADP+ oxidoreductase, EC 1.1.1.0
   NADPH + H+ + 11-methyl-3-oxo-dodecanoyl-ACP → NADP + 11-methyl-3-hydroxy-dodecanoyl-ACP  (cytosol)

118. 11-methyl-3-hydroxy-dodecanoyl-ACP hydro-lyase, EC 4.2.1.0
   11-methyl-3-hydroxy-dodecanoyl-ACP → H2O + 11-methyl-trans-dodec-2-enoyl-ACP  (cytosol)

119. 11-methyl-trans-dodec-2-enoyl-ACP:NAD+ oxidoreductase (A-specific), EC 1.3.1.0
   NADH + H+ + 11-methyl-trans-dodec-2-enoyl-ACP → NAD + 11-methyl-dodecanoyl-ACP  (cytosol)

120. 11-methyl-dodecanoyl-ACP:malonyl-[acyl-carrier-protein] C-acyltransferase (decarboxylating), EC 2.3.1.0
   Malonyl-acyl-carrierprotein- + 11-methyl-dodecanoyl-ACP → CO2 + ACP + 13-methyl-3-oxo-tetra-decanoyl-ACP  (cytosol)

121. 13-methyl-3-oxo-tetra-decanoyl-ACP:NADP+ oxidoreductase, EC 1.1.1.0
   NADPH + H+ + 13-methyl-3-oxo-tetra-decanoyl-ACP → NADP + 13-methyl-3-hydroxy-tetra-decanoyl-ACP  (cytosol)

122. 13-methyl-3-hydroxy-tetra-decanoyl-ACP hydro-lyase, EC 4.2.1.0
   13-methyl-3-hydroxy-tetra-decanoyl-ACP → H2O + 13-methyl-trans-tetra-dec-2-enoyl-ACP  (cytosol)

123. 13-methyl-trans-tetra-dec-2-enoyl-ACP:NAD+ oxidoreductase (A-specific), EC 1.3.1.0
   NADH + H+ + 13-methyl-trans-tetra-dec-2-enoyl-ACP → NAD + 13-methyl-tetra-decanoyl-ACP  (cytosol)

124. 13-methyl-tetra-decanoyl-ACP:malonyl-[acyl-carrier-protein] C-acyltransferase (decarboxylating), EC 2.3.1.0
   Malonyl-acyl-carrierprotein- + 13-methyl-tetra-decanoyl-ACP → CO2 + ACP + 15-methyl-3-oxo-hexa-decanoyl-ACP  (cytosol)

125. 15-methyl-3-oxo-hexa-decanoyl-ACP:NADP+ oxidoreductase, EC 1.1.1.0
   NADPH + H+ + 15-methyl-3-oxo-hexa-decanoyl-ACP → NADP + 15-methyl-3-hydroxy-hexa-decanoyl-ACP  (cytosol)

126. 15-methyl-3-hydroxy-hexa-decanoyl-ACP hydro-lyase, EC 4.2.1.0
   15-methyl-3-hydroxy-hexa-decanoyl-ACP → H2O + 15-methyl-trans-hexa-dec-2-enoyl-ACP  (cytosol)

127. 15-methyl-trans-hexa-dec-2-enoyl-ACP:NAD+ oxidoreductase (A-specific), EC 1.3.1.0
   NADH + H+ + 15-methyl-trans-hexa-dec-2-enoyl-ACP → NAD + 15-methyl-hexa-decanoyl-ACP  (cytosol)

128. 15-methyl-hexa-decanoyl-ACP:[acyl-carrier-protein] transferase, EC 2.3.1.0
   CoA + 2 H+ + 15-methyl-hexa-decanoyl-ACP → fa11coa + ACP  (cytosol)

129. 4-methyl-3-oxo-hexanoyl-ACP:NADP+ oxidoreductase, EC 1.1.1.0
   NADPH + H+ + 4-methyl-3-oxo-hexanoyl-ACP → NADP + 4-methyl-3-hydroxy-hexanoyl-ACP  (cytosol)

130. 4-methyl-3-hydroxy-hexanoyl-ACP hydro-lyase, EC 4.2.1.0
   4-methyl-3-hydroxy-hexanoyl-ACP → H2O + 4-methyl-trans-hex-2-enoyl-ACP  (cytosol)

131. 4-methyl-trans-hex-2-enoyl-ACP:NADP+ oxidoreductase (A-specific), EC 1.3.1.0
   NADPH + H+ + 4-methyl-trans-hex-2-enoyl-ACP → NADP + 4-methyl-hexanoyl-ACP  (cytosol)

132. 4-methyl-hexanoyl-ACP:malonyl-[acyl-carrier-protein] C-acyltransferase (decarboxylating), EC 2.3.1.0
   Malonyl-acyl-carrierprotein- + 4-methyl-hexanoyl-ACP → CO2 + ACP + 6-methyl-3-oxo-octanoyl-ACP  (cytosol)

133. 6-methyl-3-oxo-octanoyl-ACP:NADP+ oxidoreductase, EC 1.1.1.0
   NADPH + H+ + 6-methyl-3-oxo-octanoyl-ACP → NADP + 6-methyl-3-hydroxy-octanoyl-ACP  (cytosol)

134. 6-methyl-3-hydroxy-octanoyl-ACP hydro-lyase, EC 4.2.1.0
   6-methyl-3-hydroxy-octanoyl-ACP → H2O + 6-methyl-trans-oct-2-enoyl-ACP  (cytosol)

135. 6-methyl-trans-oct-2-enoyl-ACP:NAD+ oxidoreductase (A-specific), EC 1.3.1.0
   NADH + H+ + 6-methyl-trans-oct-2-enoyl-ACP → NAD + 6-methyl-octanoyl-ACP  (cytosol)

136. 6-methyl-octanoyl-ACP:malonyl-[acyl-carrier-protein] C-acyltransferase (decarboxylating), EC 2.3.1.0
   Malonyl-acyl-carrierprotein- + 6-methyl-octanoyl-ACP → CO2 + ACP + 8-methyl-3-oxo-decanoyl-ACP  (cytosol)

137. 8-methyl-3-oxo-decanoyl-ACP:NADP+ oxidoreductase, EC 1.1.1.0
   NADPH + H+ + 8-methyl-3-oxo-decanoyl-ACP → NADP + 8-methyl-3-hydroxy-decanoyl-ACP  (cytosol)

138. 8-methyl-3-hydroxy-decanoyl-ACP hydro-lyase, EC 4.2.1.0
   8-methyl-3-hydroxy-decanoyl-ACP → H2O + 8-methyl-trans-dec-2-enoyl-ACP  (cytosol)

139. 8-methyl-trans-dec-2-enoyl-ACP:NAD+ oxidoreductase (A-specific), EC 1.3.1.0
   NADH + H+ + 8-methyl-trans-dec-2-enoyl-ACP → NAD + 8-methyl-decanoyl-ACP  (cytosol)

140. 8-methyl-decanoyl-ACP:malonyl-[acyl-carrier-protein] C-acyltransferase (decarboxylating), EC 2.3.1.0
   Malonyl-acyl-carrierprotein- + 8-methyl-decanoyl-ACP → CO2 + ACP + 10-methyl-3-oxo-dodecanoyl-ACP  (cytosol)

141. 10-methyl-3-oxo-dodecanoyl-ACP:NADP+ oxidoreductase, EC 1.1.1.0
   NADPH + H+ + 10-methyl-3-oxo-dodecanoyl-ACP → NADP + 10-methyl-3-hydroxy-dodecanoyl-ACP  (cytosol)

142. 12-methyl-3-oxo-tetra-decanoyl-ACP:NADP+ oxidoreductase, EC 1.1.1.0
   NADPH + H+ + 12-methyl-3-oxo-tetra-decanoyl-ACP → NADP + 12-methyl-3-hydroxy-tetra-decanoyl-ACP  (cytosol)

143. 12-methyl-3-hydroxy-tetra-decanoyl-ACP hydro-lyase, EC 4.2.1.0
   12-methyl-3-hydroxy-tetra-decanoyl-ACP → H2O + 12-methyl-trans-tetra-dec-2-enoyl-ACP  (cytosol)

144. 12-methyl-trans-tetra-dec-2-enoyl-ACP:NAD+ oxidoreductase (A-specific), EC 1.3.1.0
   NADH + H+ + 12-methyl-trans-tetra-dec-2-enoyl-ACP → NAD + 12-methyl-tetra-decanoyl-ACP  (cytosol)

145. 12-methyl-tetra-decanoyl-ACP:malonyl-[acyl-carrier-protein] C-acyltransferase (decarboxylating), EC 2.3.1.0
   Malonyl-acyl-carrierprotein- + 12-methyl-tetra-decanoyl-ACP → CO2 + ACP + 14-methyl-3-oxo-hexa-decanoyl-ACP  (cytosol)

146. 14-methyl-3-oxo-hexa-decanoyl-ACP:NADP+ oxidoreductase, EC 1.1.1.0
   NADPH + H+ + 14-methyl-3-oxo-hexa-decanoyl-ACP → NADP + 14-methyl-3-hydroxy-hexa-decanoyl-ACP  (cytosol)

147. 14-methyl-3-hydroxy-hexa-decanoyl-ACP hydro-lyase, EC 4.2.1.0
   14-methyl-3-hydroxy-hexa-decanoyl-ACP → H2O + 14-methyl-trans-hexa-dec-2-enoyl-ACP  (cytosol)

148. 14-methyl-trans-hexa-dec-2-enoyl-ACP:NADP+ oxidoreductase (A-specific), EC 1.3.1.0
   NADPH + H+ + 14-methyl-trans-hexa-dec-2-enoyl-ACP → NADP + 14-methyl-hexa-decanoyl-ACP  (cytosol)

149. 14-methyl-hexa-decanoyl-ACP:[acyl-carrier-protein] transferase, EC 2.3.1.0
   CoA + 2 H+ + 14-methyl-hexa-decanoyl-ACP → fa12coa + ACP  (cytosol)